One subsystem of AGORA2 Bacteroides fragilis ERR2221298, a genome-scale metabolic model of Bacteroides fragilis ERR2221298, version 2.01: 23 reactions and 12 genes.

1. (R)-2,3-Dihydroxy-3-methylpentanoate:NADP+ oxidoreductase, EC 1.1.1.86
   (R)-2,3-Dihydroxy-3-methylpentanoate + Nicotinamide adenine dinucleotide phosphate ⇌ (R)-3-Hydroxy-3-methyl-2-oxopentanoate + proton + Nicotinamide adenine dinucleotide phosphate - reduced  (cytosol)
   Genes: ERR2221298.contigs.RAST.CDS.3298

2. (S)-2-Aceto-2-hydroxybutanoate isomerase, EC 1.1.1.86, 5.4.99.3
   (S)-2-Aceto-2-hydroxybutanoate ⇌ (R)-3-Hydroxy-3-methyl-2-oxopentanoate  (cytosol)
   Genes: ERR2221298.contigs.RAST.CDS.3298

3. dihydroxy-acid dehydratase (2,3-dihydroxy-3-methylbutanoate), EC 4.2.1.9
   (R)-2,3-Dihydroxy-3-methylbutanoate → 3-methyl-2-oxobutanoate + Water  (cytosol)
   Genes: ERR2221298.contigs.RAST.CDS.3303

4. 3-methyl-2-oxobutanoate synthase, EC 2.3.3.13, 4.1.3.12
   3-Carboxy-3-hydroxy-4-methylpentanoate + Coenzyme A + proton ⇌ 3-methyl-2-oxobutanoate + Acetyl-CoA + Water  (cytosol)
   Genes: ERR2221298.contigs.RAST.CDS.1008

5. Valine Transaminase, EC 2.6.1.42, 2.6.1.6
   2-Oxoglutarate + L-valine ⇌ 3-methyl-2-oxobutanoate + L-glutamate  (cytosol)
   Genes: ERR2221298.contigs.RAST.CDS.1197

6. Isoleucine Transaminase, EC 2.6.1.42
   2-Oxoglutarate + L-isoleucine ⇌ 3-methyl-2-oxopentanoate + L-glutamate  (cytosol)
   Genes: ERR2221298.contigs.RAST.CDS.1197

7. 2-oxoisovalerate dehydrogenase (acylating; 3-methyl-2-oxopentanoate), EC 1.2.1.25
   3-methyl-2-oxopentanoate + Coenzyme A + Nicotinamide adenine dinucleotide → 2-methylbutanoyl-CoA(4-) + Carbon dioxide + Nicotinamide adenine dinucleotide - reduced  (cytosol)

8. Leucine Transaminase, EC 2.6.1.42, 2.6.1.6, 2.6.1.67
   2-Oxoglutarate + L-leucine ⇌ 4-methyl-2-oxopentanoate + L-glutamate  (cytosol)
   Genes: ERR2221298.contigs.RAST.CDS.1197

9. 2-oxoisovalerate dehydrogenase (acylating; 4-methyl-2-oxopentaoate), EC 1.2.1.25
   4-methyl-2-oxopentanoate + Coenzyme A + Nicotinamide adenine dinucleotide ⇌ Carbon dioxide + Isovaleryl-CoA + Nicotinamide adenine dinucleotide - reduced  (cytosol)

10. Dihydroxy-acid dehydratase (2,3-dihydroxy-3-methylpentanoate), EC 4.2.1.9
   (R)-2,3-Dihydroxy-3-methylpentanoate → 3-methyl-2-oxopentanoate + Water  (cytosol)
   Genes: ERR2221298.contigs.RAST.CDS.3303

11. 3-isopropylmalate dehydrogenase (EC 1.1.1.85)
   3-Carboxy-2-hydroxy-4-methylpentanoate + Nicotinamide adenine dinucleotide ⇌ 3-Carboxy-4-methyl-2-oxopentanoate + proton + Nicotinamide adenine dinucleotide - reduced  (cytosol)
   Genes: ERR2221298.contigs.RAST.CDS.1003

12. 2-Oxo-4-methyl-3-carboxypentanoate decarboxylation, EC 1.1.1.85
   3-Carboxy-4-methyl-2-oxopentanoate + proton → 4-methyl-2-oxopentanoate + Carbon dioxide  (cytosol)

13. 3-isopropylmalate dehydratase, EC 4.2.1.33
   3-Carboxy-2-hydroxy-4-methylpentanoate ⇌ 2-Isopropylmaleate + Water  (cytosol)
   Genes: ERR2221298.contigs.RAST.CDS.1005 or ERR2221298.contigs.RAST.CDS.1007 or (ERR2221298.contigs.RAST.CDS.1005 and ERR2221298.contigs.RAST.CDS.1007)

14. 2-isopropylmalate hydratase, EC 4.2.1.33
   2-Isopropylmaleate + Water ⇌ 3-Carboxy-3-hydroxy-4-methylpentanoate  (cytosol)
   Genes: ERR2221298.contigs.RAST.CDS.1005 or ERR2221298.contigs.RAST.CDS.1007 or (ERR2221298.contigs.RAST.CDS.1007 and ERR2221298.contigs.RAST.CDS.1005)

15. ketol-acid reductoisomerase (2,3-dihydroxy-3-methylbutanoate), EC 1.1.1.86
   (R)-2,3-Dihydroxy-3-methylbutanoate + Nicotinamide adenine dinucleotide phosphate ⇌ (S)-2-Acetolactate + proton + Nicotinamide adenine dinucleotide phosphate - reduced  (cytosol)
   Genes: ERR2221298.contigs.RAST.CDS.3298

16. 2-Acetolactate pyruvate-lyase (carboxylating), EC 2.2.1.6
   (S)-2-Acetolactate + Thiamine diphosphate ⇌ Hydroxy ethyl Thiamin diphosphate + Pyruvate  (cytosol)
   Genes: ERR2221298.contigs.RAST.CDS.3302 and ERR2221298.contigs.RAST.CDS.3301

17. (S)-2-Aceto-2-hydroxybutanoate pyruvate-lyase (carboxylating), EC 2.2.1.6
   2-Oxobutanoate + Hydroxy ethyl Thiamin diphosphate ⇌ (S)-2-Aceto-2-hydroxybutanoate + Thiamine diphosphate  (cytosol)
   Genes: ERR2221298.contigs.RAST.CDS.3301 and ERR2221298.contigs.RAST.CDS.3302

18. pyruvatethiamin diphosphate acetaldehydetransferase, EC 2.2.1.6
   proton + Pyruvate + Thiamine diphosphate → Carbon dioxide + Hydroxy ethyl Thiamin diphosphate  (cytosol)
   Genes: ERR2221298.contigs.RAST.CDS.3302 and ERR2221298.contigs.RAST.CDS.3301

19. (S)-2-Acetolactate isomerase, EC 5.4.99.3, 1.1.1.86
   (S)-2-Acetolactate ⇌ 2-Oxo-3-hydroxyisovalerate  (cytosol)
   Genes: ERR2221298.contigs.RAST.CDS.3298

20. ketol-acid reductoisomerase (2,3-dihydroxy-3-methylbutanoate), EC 1.1.1.86
   (R)-2,3-Dihydroxy-3-methylbutanoate + Nicotinamide adenine dinucleotide phosphate ⇌ 2-Oxo-3-hydroxyisovalerate + proton + Nicotinamide adenine dinucleotide phosphate - reduced  (cytosol)
   Genes: ERR2221298.contigs.RAST.CDS.3298

21. Leucine oxidation by gut bacteria
   2 Water + 3 L-leucine → Carbon dioxide + 2 Isocaproate + Isovalerate, 3-Methylbutanoate + 3 Ammonium  (cytosol)

22. Methylmalonyl Coenzyme A Decarboxylase, EC 4.1.1.9
   proton + (S)-methylmalonyl-CoA(5-) → Carbon dioxide + Propanoyl-CoA  (cytosol)
   Genes: (ERR2221298.contigs.RAST.CDS.2220 or ERR2221298.contigs.RAST.CDS.3705) or ERR2221298.contigs.RAST.CDS.3702

23. Valine oxidation by gut bacteria
   4 Water + 5 L-valine → Carbon dioxide + proton + 6 Isobutyrate, 2-Methylpropanoate + 5 Ammonium  (cytosol)

Subsystem: Valine, leucine, and isoleucine metabolism